A KEGG organism pathway
Organism: Gibbsiella quercinecans (Prokaryotes > Bacteria > Enterobacteria > Gibbsiella)
Derived from the reference map by orthology, which does not show that the pathway is active here.

## Reaction sequence 1 (genes listed for only part of it)
(1) D-Glucose 1-phosphate => UDP-glucose. UTP + D-Glucose 1-phosphate <=> Diphosphate + UDP-glucose (R00289, EC 2.7.7.9). Catalysed by UTP--glucose-1-phosphate uridylyltransferase: AWC35_00050, AWC35_04295, AWC35_04300.
(2) UDP-glucose => Amylose. Reaction R00292. No gene is listed for this step.
(3) From the substrate of step 1: D-Glucose 1-phosphate => ADP-glucose. ATP + D-Glucose 1-phosphate <=> Diphosphate + ADP-glucose (R00948, EC 2.7.7.27). Catalysed by glucose-1-phosphate adenylyltransferase: glgC (AWC35_12560).
(4) ADP-glucose => Amylose. ADP-glucose + Amylose <=> ADP + Amylose (R02421, EC 2.4.1.21). Catalysed by starch synthase: glgA (AWC35_12555).
(5) Amylose <=> Starch (R02110, EC 2.4.1.18). Catalysed by 1,4-alpha-glucan branching enzyme: AWC35_12570.

## Reaction sequence 2
(1) Starch => D-Glucose 1-phosphate. Starch + Orthophosphate <=> Amylose + D-Glucose 1-phosphate (R02111, EC 2.4.1.1). Catalysed by glycogen phosphorylase: AWC35_12550, AWC35_12720; 4-alpha-glucanotransferase: malQ (AWC35_12725); glycogen debranching enzyme: AWC35_12565.
(2) D-Glucose 1-phosphate <=> D-Glucose 6-phosphate (R08639, EC 5.4.2.2). Catalysed by phosphoglucomutase: AWC35_05510.

## Further reactions
- D-Glucose => D-Glucose 6-phosphate. ATP + D-Glucose <=> ADP + D-Glucose 6-phosphate (R00299, EC 2.7.1.2). Catalysed by glucokinase: glk (AWC35_19155).
- D-Glucose 6-phosphate <=> D-Fructose 6-phosphate (R00771, EC 5.3.1.9). Catalysed by glucose-6-phosphate isomerase: pgi (AWC35_13490).
- alpha,alpha'-Trehalose 6-phosphate => D-Glucose + D-Glucose 6-phosphate. H2O + alpha,alpha'-Trehalose 6-phosphate <=> D-Glucose + D-Glucose 6-phosphate (R00837, EC 3.2.1.93). Catalysed by trehalose-6-phosphate hydrolase: AWC35_13970.
- alpha,alpha-Trehalose => alpha,alpha'-Trehalose 6-phosphate. alpha,alpha-Trehalose + Protein N(pi)-phospho-L-histidine <=> alpha,alpha'-Trehalose 6-phosphate + Protein histidine (R02780, EC 2.7.1.201). Catalysed by sugar PTS system EIIA component: AWC35_18860; trehalose PTS system EIIBC or EIIBCA component: AWC35_13975.
- Cellobiose => D-Glucose. Cellobiose + H2O <=> 2 D-Glucose (R00306, EC 3.2.1.21). Catalysed by beta-glucosidase: AWC35_04935, AWC35_23970.
- Cellobiose => 6-Phospho-beta-D-glucosyl-(1,4)-D-glucose. Protein N(pi)-phospho-L-histidine + Cellobiose <=> Protein histidine + 6-Phospho-beta-D-glucosyl-(1,4)-D-glucose (R11172, EC 2.7.1.205). Catalysed by cellobiose PTS system EIIA component: AWC35_01325; cellobiose PTS system EIIB component: AWC35_01335; cellobiose PTS system EIIC component: AWC35_01330.
- 6-Phospho-beta-D-glucosyl-(1,4)-D-glucose => D-Glucose 6-phosphate + D-Glucose. 6-Phospho-beta-D-glucosyl-(1,4)-D-glucose + H2O <=> D-Glucose + D-Glucose 6-phosphate (R00839, EC 3.2.1.86). Catalysed by 6-phospho-beta-glucosidase: AWC35_01315, AWC35_02765, AWC35_02880, AWC35_10950, AWC35_14525.
- Cellodextrin => Cellobiose + D-Glucose. Cellodextrin + (n-2) H2O <=> (n-2) D-Glucose + Cellobiose (R02887, EC 3.2.1.21). Catalysed by beta-glucosidase: AWC35_04935, AWC35_23970.
- Starch <=> Dextrin + Maltose (R02112, EC 3.2.1.1). Catalysed by alpha-amylase: AWC35_04905, malS (AWC35_11290).
- Maltose => D-Glucose. Maltose + H2O <=> 2 D-Glucose (R00028, EC 3.2.1.20). Catalysed by alpha-glucosidase: AWC35_00610, AWC35_06555, AWC35_09775.
- Maltose => Maltose 6'-phosphate. Protein N(pi)-phospho-L-histidine + Maltose <=> Protein histidine + Maltose 6'-phosphate (R04111, EC 2.7.1.208). Catalysed by sugar PTS system EIIA component: AWC35_18860; maltose/glucose PTS system EIICB component: AWC35_18005.
- Maltose => D-Glucose + Amylose. Amylose + n D-Glucose <=> n Maltose (R05196, EC 2.4.1.25). Catalysed by 4-alpha-glucanotransferase: malQ.
- Dextrin => D-Glucose. Dextrin + H2O <=> D-Glucose + Dextrin (R01791, EC 3.2.1.10). Catalysed by oligo-1,6-glucosidase: AWC35_02130, AWC35_18230.
- Maltodextrin => Maltose. Maltodextrin + H2O <=> Maltose (R11262, EC 3.2.1.1). Catalysed by alpha-amylase: AWC35_04905, malS.
- Sucrose => D-Glucose + D-Fructose. Sucrose + H2O <=> D-Fructose + D-Glucose (R00801, EC 3.2.1.10, 3.2.1.20, 3.2.1.26). Catalysed by oligo-1,6-glucosidase: AWC35_02130, AWC35_18230; alpha-glucosidase: AWC35_00610, AWC35_06555, AWC35_09775; beta-fructofuranosidase: AWC35_15465, AWC35_22665.
- D-Fructose => D-Fructose 6-phosphate. ATP + D-Fructose <=> ADP + D-Fructose 6-phosphate (R00760, EC 2.7.1.4). Catalysed by fructokinase: AWC35_07420, AWC35_14485, AWC35_15475.
- Sucrose => Sucrose 6-phosphate. Sucrose + Protein N(pi)-phospho-L-histidine <=> Sucrose 6-phosphate + Protein histidine (R00811, EC 2.7.1.211). Catalysed by sucrose PTS system EIIBCA or EIIBC component: AWC35_05240, AWC35_15470.
- Sucrose 6-phosphate => D-Fructose + D-Glucose 6-phosphate. Sucrose 6-phosphate + H2O <=> D-Fructose + D-Glucose 6-phosphate (R03921, EC 3.2.1.26). Catalysed by beta-fructofuranosidase: AWC35_15465, AWC35_22665.
- Isomaltose => D-Glucose. Isomaltose + H2O <=> alpha-D-Glucose + D-Glucose (R01718, EC 3.2.1.10). Catalysed by oligo-1,6-glucosidase: AWC35_02130, AWC35_18230.
- Sucrose => Levan + D-Glucose. D-Glucose + Levan <=> Sucrose + Levan (R05140, EC 2.4.1.10). Catalysed by levansucrase: AWC35_15285.
- UDP-glucose => Cellulose. UDP-glucose + Cellulose <=> UDP + Cellulose (R02889, EC 2.4.1.12). Catalysed by cellulose synthase (UDP-forming): bcsA (AWC35_10840), AWC35_17175.
- beta-D-Glucoside => D-Glucose. beta-D-Glucoside + H2O <=> D-Glucose + ROH (R03527, EC 3.2.1.21). Catalysed by beta-glucosidase: AWC35_04935, AWC35_23970.

The pathway described above: Starch and sucrose metabolism - Gibbsiella quercinecans
KEGG pathway gqu00500
Class: Metabolism > Carbohydrate metabolism

## Modules complete in this genome
- Glycogen degradation, glycogen => glucose-6P (M00855)
- Glycogen biosynthesis, glucose-1P => glycogen/starch (M00854)
